One subsystem of ecModel_batch (Yeast-Species-GEMs, ec_Kluyveromyces_lactis_GEM), a genome-scale metabolic model of Kluyveromyces lactis: 907 reactions and 39 genes (part 3 of 8).

241. PS decarboxylase (1-18:0, 2-18:1), vacuolar membrane (No1)
   H+ [vacuolar membrane] + phosphatidyl-L-serine (1-18:0, 2-18:1) [vacuolar membrane] + 0.0052083 prot_Q6CJY8 [cytoplasm] -> CO2 [vacuolar membrane] + phosphatidylethanolamine (1-18:0, 2-18:1) [vacuolar membrane]
   Genes: PSD2

242. PS decarboxylase (1-18:1, 2-18:1), vacuolar membrane (No1)
   H+ [vacuolar membrane] + phosphatidyl-L-serine (1-18:1, 2-18:1) [vacuolar membrane] + 0.0052083 prot_Q6CJY8 [cytoplasm] -> CO2 [vacuolar membrane] + phosphatidylethanolamine (1-18:1, 2-18:1) [vacuolar membrane]
   Genes: PSD2

243. PE phospholipase B (1-16:0, 2-16:1), cell envelope (No1)
   H2O [cell envelope] + phosphatidylethanolamine (1-16:0, 2-16:1) [cell envelope] + 1.4065e-07 prot_O59863 [cytoplasm] -> H+ [cell envelope] + palmitoleate [cell envelope] + 1-acylglycerophosphoethanolamine (16:0) [cell envelope]
   Genes: PLB2

244. LPE phospholipase B (16:0), cell envelope (No1)
   H2O [cell envelope] + 1-acylglycerophosphoethanolamine (16:0) [cell envelope] + 1.4065e-07 prot_O59863 [cytoplasm] -> H+ [cell envelope] + palmitate [cell envelope] + sn-glycero-3-phosphoethanolamine [cell envelope]
   Genes: PLB2

245. PE phospholipase B (1-16:1, 2-16:1), cell envelope (No1)
   H2O [cell envelope] + phosphatidylethanolamine (1-16:1, 2-16:1) [cell envelope] + 1.4065e-07 prot_O59863 [cytoplasm] -> H+ [cell envelope] + palmitoleate [cell envelope] + 1-acylglycerophosphoethanolamine (16:1) [cell envelope]
   Genes: PLB2

246. LPE phospholipase B (16:1), cell envelope (No1)
   H2O [cell envelope] + 1-acylglycerophosphoethanolamine (16:1) [cell envelope] + 1.4065e-07 prot_O59863 [cytoplasm] -> H+ [cell envelope] + palmitoleate [cell envelope] + sn-glycero-3-phosphoethanolamine [cell envelope]
   Genes: PLB2

247. PE phospholipase B (1-18:0, 2-16:1), cell envelope (No1)
   H2O [cell envelope] + phosphatidylethanolamine (1-18:0, 2-16:1) [cell envelope] + 1.4065e-07 prot_O59863 [cytoplasm] -> H+ [cell envelope] + palmitoleate [cell envelope] + 1-acylglycerophosphoethanolamine (18:0) [cell envelope]
   Genes: PLB2

248. LPE phospholipase B (18:0), cell envelope (No1)
   H2O [cell envelope] + 1-acylglycerophosphoethanolamine (18:0) [cell envelope] + 1.4065e-07 prot_O59863 [cytoplasm] -> H+ [cell envelope] + stearate [cell envelope] + sn-glycero-3-phosphoethanolamine [cell envelope]
   Genes: PLB2

249. PE phospholipase B (1-18:1, 2-16:1), cell envelope (No1)
   H2O [cell envelope] + phosphatidylethanolamine (1-18:1, 2-16:1) [cell envelope] + 1.4065e-07 prot_O59863 [cytoplasm] -> H+ [cell envelope] + palmitoleate [cell envelope] + 1-acylglycerophosphoethanolamine (18:1) [cell envelope]
   Genes: PLB2

250. LPE phospholipase B (18:1), cell envelope (No1)
   H2O [cell envelope] + 1-acylglycerophosphoethanolamine (18:1) [cell envelope] + 1.4065e-07 prot_O59863 [cytoplasm] -> H+ [cell envelope] + oleate [cell envelope] + sn-glycero-3-phosphoethanolamine [cell envelope]
   Genes: PLB2

251. PE phospholipase B (1-16:0, 2-18:1), cell envelope (No1)
   H2O [cell envelope] + phosphatidylethanolamine (1-16:0, 2-18:1) [cell envelope] + 1.4065e-07 prot_O59863 [cytoplasm] -> H+ [cell envelope] + oleate [cell envelope] + 1-acylglycerophosphoethanolamine (16:0) [cell envelope]
   Genes: PLB2

252. PE phospholipase B (1-16:1, 2-18:1), cell envelope (No1)
   H2O [cell envelope] + phosphatidylethanolamine (1-16:1, 2-18:1) [cell envelope] + 1.4065e-07 prot_O59863 [cytoplasm] -> H+ [cell envelope] + oleate [cell envelope] + 1-acylglycerophosphoethanolamine (16:1) [cell envelope]
   Genes: PLB2

253. PE phospholipase B (1-18:0, 2-18:1), cell envelope (No1)
   H2O [cell envelope] + phosphatidylethanolamine (1-18:0, 2-18:1) [cell envelope] + 1.4065e-07 prot_O59863 [cytoplasm] -> H+ [cell envelope] + oleate [cell envelope] + 1-acylglycerophosphoethanolamine (18:0) [cell envelope]
   Genes: PLB2

254. PE phospholipase B (1-18:1, 2-18:1), cell envelope (No1)
   H2O [cell envelope] + phosphatidylethanolamine (1-18:1, 2-18:1) [cell envelope] + 1.4065e-07 prot_O59863 [cytoplasm] -> H+ [cell envelope] + oleate [cell envelope] + 1-acylglycerophosphoethanolamine (18:1) [cell envelope]
   Genes: PLB2

255. PS phospholipase B (1-16:0, 2-16:1), cell envelope (No1)
   H2O [cell envelope] + phosphatidyl-L-serine (1-16:0, 2-16:1) [cell envelope] + 1.4065e-07 prot_O59863 [cytoplasm] -> H+ [cell envelope] + palmitoleate [cell envelope] + 1-acylglycerophosphoserine (16:0) [cell envelope]
   Genes: PLB2

256. LPS phospholipase B (16:0), cell envelope (No1)
   H2O [cell envelope] + 1-acylglycerophosphoserine (16:0) [cell envelope] + 1.4065e-07 prot_O59863 [cytoplasm] -> H+ [cell envelope] + palmitate [cell envelope] + sn-glycero-3-phosphoserine [cell envelope]
   Genes: PLB2

257. PS phospholipase B (1-16:1, 2-16:1), cell envelope (No1)
   H2O [cell envelope] + phosphatidyl-L-serine (1-16:1, 2-16:1) [cell envelope] + 1.4065e-07 prot_O59863 [cytoplasm] -> H+ [cell envelope] + palmitoleate [cell envelope] + 1-acylglycerophosphoserine (16:1) [cell envelope]
   Genes: PLB2

258. LPS phospholipase B (16:1), cell envelope (No1)
   H2O [cell envelope] + 1-acylglycerophosphoserine (16:1) [cell envelope] + 1.4065e-07 prot_O59863 [cytoplasm] -> H+ [cell envelope] + palmitoleate [cell envelope] + sn-glycero-3-phosphoserine [cell envelope]
   Genes: PLB2

259. PS phospholipase B (1-18:0, 2-16:1), cell envelope (No1)
   H2O [cell envelope] + phosphatidyl-L-serine (1-18:0, 2-16:1) [cell envelope] + 1.4065e-07 prot_O59863 [cytoplasm] -> H+ [cell envelope] + palmitoleate [cell envelope] + 1-acylglycerophosphoserine (18:0) [cell envelope]
   Genes: PLB2

260. LPS phospholipase B (18:0), cell envelope (No1)
   H2O [cell envelope] + 1-acylglycerophosphoserine (18:0) [cell envelope] + 1.4065e-07 prot_O59863 [cytoplasm] -> H+ [cell envelope] + stearate [cell envelope] + sn-glycero-3-phosphoserine [cell envelope]
   Genes: PLB2

261. PS phospholipase B (1-18:1, 2-16:1), cell envelope (No1)
   H2O [cell envelope] + phosphatidyl-L-serine (1-18:1, 2-16:1) [cell envelope] + 1.4065e-07 prot_O59863 [cytoplasm] -> H+ [cell envelope] + palmitoleate [cell envelope] + 1-acylglycerophosphoserine (18:1) [cell envelope]
   Genes: PLB2

262. LPS phospholipase B (18:1), cell envelope (No1)
   H2O [cell envelope] + 1-acylglycerophosphoserine (18:1) [cell envelope] + 1.4065e-07 prot_O59863 [cytoplasm] -> H+ [cell envelope] + oleate [cell envelope] + sn-glycero-3-phosphoserine [cell envelope]
   Genes: PLB2

263. PS phospholipase B (1-16:0, 2-18:1), cell envelope (No1)
   H2O [cell envelope] + phosphatidyl-L-serine (1-16:0, 2-18:1) [cell envelope] + 1.4065e-07 prot_O59863 [cytoplasm] -> H+ [cell envelope] + oleate [cell envelope] + 1-acylglycerophosphoserine (16:0) [cell envelope]
   Genes: PLB2

264. PS phospholipase B (1-16:1, 2-18:1), cell envelope (No1)
   H2O [cell envelope] + phosphatidyl-L-serine (1-16:1, 2-18:1) [cell envelope] + 1.4065e-07 prot_O59863 [cytoplasm] -> H+ [cell envelope] + oleate [cell envelope] + 1-acylglycerophosphoserine (16:1) [cell envelope]
   Genes: PLB2

265. PS phospholipase B (1-18:0, 2-18:1), cell envelope (No1)
   H2O [cell envelope] + phosphatidyl-L-serine (1-18:0, 2-18:1) [cell envelope] + 1.4065e-07 prot_O59863 [cytoplasm] -> H+ [cell envelope] + oleate [cell envelope] + 1-acylglycerophosphoserine (18:0) [cell envelope]
   Genes: PLB2

266. PS phospholipase B (1-18:1, 2-18:1), cell envelope (No1)
   H2O [cell envelope] + phosphatidyl-L-serine (1-18:1, 2-18:1) [cell envelope] + 1.4065e-07 prot_O59863 [cytoplasm] -> H+ [cell envelope] + oleate [cell envelope] + 1-acylglycerophosphoserine (18:1) [cell envelope]
   Genes: PLB2

267. PC phospholipase D (1-16:0, 2-16:1), cell envelope (No1)
   phosphatidylcholine (1-16:0, 2-16:1) [cell envelope] + H2O [cell envelope] + 0.00029869 prot_Q6CJ54 [cytoplasm] -> choline [cell envelope] + H+ [cell envelope] + phosphatidate (1-16:0, 2-16:1) [cell envelope]
   Genes: SPO14

268. PC phospholipase D (1-16:1, 2-16:1), cell envelope (No1)
   H2O [cell envelope] + phosphatidylcholine (1-16:1, 2-16:1) [cell envelope] + 0.00029869 prot_Q6CJ54 [cytoplasm] -> choline [cell envelope] + H+ [cell envelope] + phosphatidate (1-16:1, 2-16:1) [cell envelope]
   Genes: SPO14

269. PC phospholipase D (1-18:0, 2-16:1), cell envelope (No1)
   H2O [cell envelope] + phosphatidylcholine (1-18:0, 2-16:1) [cell envelope] + 0.00029869 prot_Q6CJ54 [cytoplasm] -> choline [cell envelope] + H+ [cell envelope] + phosphatidate (1-18:0, 2-16:1) [cell envelope]
   Genes: SPO14

270. PC phospholipase D (1-18:1, 2-16:1), cell envelope (No1)
   H2O [cell envelope] + phosphatidylcholine (1-18:1, 2-16:1) [cell envelope] + 0.00029869 prot_Q6CJ54 [cytoplasm] -> choline [cell envelope] + H+ [cell envelope] + phosphatidate (1-18:1, 2-16:1) [cell envelope]
   Genes: SPO14

271. PC phospholipase D (1-16:0, 2-18:1), cell envelope (No1)
   H2O [cell envelope] + phosphatidylcholine (1-16:0, 2-18:1) [cell envelope] + 0.00029869 prot_Q6CJ54 [cytoplasm] -> choline [cell envelope] + H+ [cell envelope] + phosphatidate (1-16:0, 2-18:1) [cell envelope]
   Genes: SPO14

272. PC phospholipase D (1-16:1, 2-18:1), cell envelope (No1)
   H2O [cell envelope] + phosphatidylcholine (1-16:1, 2-18:1) [cell envelope] + 0.00029869 prot_Q6CJ54 [cytoplasm] -> choline [cell envelope] + H+ [cell envelope] + phosphatidate (1-16:1, 2-18:1) [cell envelope]
   Genes: SPO14

273. PC phospholipase D (1-18:0, 2-18:1), cell envelope (No1)
   H2O [cell envelope] + phosphatidylcholine (1-18:0, 2-18:1) [cell envelope] + 0.00029869 prot_Q6CJ54 [cytoplasm] -> choline [cell envelope] + H+ [cell envelope] + phosphatidate (1-18:0, 2-18:1) [cell envelope]
   Genes: SPO14

274. PC phospholipase D (1-18:1, 2-18:1), cell envelope (No1)
   H2O [cell envelope] + phosphatidylcholine (1-18:1, 2-18:1) [cell envelope] + 0.00029869 prot_Q6CJ54 [cytoplasm] -> choline [cell envelope] + H+ [cell envelope] + phosphatidate (1-18:1, 2-18:1) [cell envelope]
   Genes: SPO14

275. TAG lipase (1-16:0, 2-16:1, 3-16:0), lipid particle (arm)
   triglyceride (1-16:0, 2-16:1, 3-16:0) + H2O -> pmet_r_3264  (lipid particle)
   Genes: LDH1 or TGL4 or TGL3 or TGL5 or ATG15

276. TAG lipase (1-16:0, 2-16:1, 3-16:0), lipid particle (No1)
   pmet_r_3264 [lipid particle] + 4.3862e-09 prot_Q6CM48 [cytoplasm] -> H+ [lipid particle] + palmitate [lipid particle] + diglyceride (1-16:0, 2-16:1) [lipid particle]
   Genes: LDH1

277. TAG lipase (1-16:0, 2-16:1, 3-16:0), lipid particle (No2)
   4.3862e-09 prot_Q6CXK3 [cytoplasm] + pmet_r_3264 [lipid particle] -> H+ [lipid particle] + palmitate [lipid particle] + diglyceride (1-16:0, 2-16:1) [lipid particle]
   Genes: TGL4

278. TAG lipase (1-16:0, 2-16:1, 3-16:0), lipid particle (No3)
   pmet_r_3264 [lipid particle] + 4.3862e-09 prot_Q6CX94 [cytoplasm] -> H+ [lipid particle] + palmitate [lipid particle] + diglyceride (1-16:0, 2-16:1) [lipid particle]
   Genes: TGL3

279. TAG lipase (1-16:0, 2-16:1, 3-16:0), lipid particle (No4)
   pmet_r_3264 [lipid particle] + 4.3862e-09 prot_Q6CU01 [cytoplasm] -> H+ [lipid particle] + palmitate [lipid particle] + diglyceride (1-16:0, 2-16:1) [lipid particle]
   Genes: ATG15

280. TAG lipase (1-16:0, 2-16:1, 3-16:1), lipid particle (arm)
   triglyceride (1-16:0, 2-16:1, 3-16:1) + H2O -> pmet_r_3265  (lipid particle)
   Genes: LDH1 or TGL4 or TGL3 or TGL5

281. TAG lipase (1-16:0, 2-16:1, 3-16:1), lipid particle (No1)
   4.3862e-09 prot_Q6CM48 [cytoplasm] + pmet_r_3265 [lipid particle] -> H+ [lipid particle] + palmitoleate [lipid particle] + diglyceride (1-16:0, 2-16:1) [lipid particle]
   Genes: LDH1

282. TAG lipase (1-16:0, 2-16:1, 3-16:1), lipid particle (No2)
   4.3862e-09 prot_Q6CXK3 [cytoplasm] + pmet_r_3265 [lipid particle] -> H+ [lipid particle] + palmitoleate [lipid particle] + diglyceride (1-16:0, 2-16:1) [lipid particle]
   Genes: TGL4

283. TAG lipase (1-16:0, 2-16:1, 3-16:1), lipid particle (No3)
   4.3862e-09 prot_Q6CX94 [cytoplasm] + pmet_r_3265 [lipid particle] -> H+ [lipid particle] + palmitoleate [lipid particle] + diglyceride (1-16:0, 2-16:1) [lipid particle]
   Genes: TGL3

284. TAG lipase (1-16:0, 2-16:1, 3-18:0), lipid particle (arm)
   triglyceride (1-16:0, 2-16:1, 3-18:0) + H2O -> pmet_r_3266  (lipid particle)
   Genes: LDH1 or TGL4 or TGL3 or TGL5

285. TAG lipase (1-16:0, 2-16:1, 3-18:0), lipid particle (No1)
   4.3862e-09 prot_Q6CM48 [cytoplasm] + pmet_r_3266 [lipid particle] -> H+ [lipid particle] + stearate [lipid particle] + diglyceride (1-16:0, 2-16:1) [lipid particle]
   Genes: LDH1

286. TAG lipase (1-16:0, 2-16:1, 3-18:0), lipid particle (No2)
   4.3862e-09 prot_Q6CXK3 [cytoplasm] + pmet_r_3266 [lipid particle] -> H+ [lipid particle] + stearate [lipid particle] + diglyceride (1-16:0, 2-16:1) [lipid particle]
   Genes: TGL4

287. TAG lipase (1-16:0, 2-16:1, 3-18:0), lipid particle (No3)
   4.3862e-09 prot_Q6CX94 [cytoplasm] + pmet_r_3266 [lipid particle] -> H+ [lipid particle] + stearate [lipid particle] + diglyceride (1-16:0, 2-16:1) [lipid particle]
   Genes: TGL3

288. TAG lipase (1-16:0, 2-16:1, 3-18:1), lipid particle (arm)
   triglyceride (1-16:0, 2-16:1, 3-18:1) + H2O -> pmet_r_3267  (lipid particle)
   Genes: LDH1 or TGL4 or TGL3 or TGL5

289. TAG lipase (1-16:0, 2-16:1, 3-18:1), lipid particle (No1)
   4.3862e-09 prot_Q6CM48 [cytoplasm] + pmet_r_3267 [lipid particle] -> H+ [lipid particle] + oleate [lipid particle] + diglyceride (1-16:0, 2-16:1) [lipid particle]
   Genes: LDH1

290. TAG lipase (1-16:0, 2-16:1, 3-18:1), lipid particle (No2)
   4.3862e-09 prot_Q6CXK3 [cytoplasm] + pmet_r_3267 [lipid particle] -> H+ [lipid particle] + oleate [lipid particle] + diglyceride (1-16:0, 2-16:1) [lipid particle]
   Genes: TGL4

291. TAG lipase (1-16:0, 2-16:1, 3-18:1), lipid particle (No3)
   4.3862e-09 prot_Q6CX94 [cytoplasm] + pmet_r_3267 [lipid particle] -> H+ [lipid particle] + oleate [lipid particle] + diglyceride (1-16:0, 2-16:1) [lipid particle]
   Genes: TGL3

292. TAG lipase (1-16:1, 2-16:1, 3-16:0), lipid particle (arm)
   triglyceride (1-16:1, 2-16:1, 3-16:0) + H2O -> pmet_r_3268  (lipid particle)
   Genes: LDH1 or TGL4 or TGL3 or TGL5

293. TAG lipase (1-16:1, 2-16:1, 3-16:0), lipid particle (No1)
   4.3862e-09 prot_Q6CM48 [cytoplasm] + pmet_r_3268 [lipid particle] -> H+ [lipid particle] + palmitate [lipid particle] + diglyceride (1-16:1, 2-16:1) [lipid particle]
   Genes: LDH1

294. TAG lipase (1-16:1, 2-16:1, 3-16:0), lipid particle (No2)
   4.3862e-09 prot_Q6CXK3 [cytoplasm] + pmet_r_3268 [lipid particle] -> H+ [lipid particle] + palmitate [lipid particle] + diglyceride (1-16:1, 2-16:1) [lipid particle]
   Genes: TGL4

295. TAG lipase (1-16:1, 2-16:1, 3-16:0), lipid particle (No3)
   4.3862e-09 prot_Q6CX94 [cytoplasm] + pmet_r_3268 [lipid particle] -> H+ [lipid particle] + palmitate [lipid particle] + diglyceride (1-16:1, 2-16:1) [lipid particle]
   Genes: TGL3

296. TAG lipase (1-16:1, 2-16:1, 3-16:1), lipid particle (arm)
   triglyceride (1-16:1, 2-16:1, 3-16:1) + H2O -> pmet_r_3269  (lipid particle)
   Genes: LDH1 or TGL4 or TGL3 or TGL5

297. TAG lipase (1-16:1, 2-16:1, 3-16:1), lipid particle (No1)
   4.3862e-09 prot_Q6CM48 [cytoplasm] + pmet_r_3269 [lipid particle] -> H+ [lipid particle] + palmitoleate [lipid particle] + diglyceride (1-16:1, 2-16:1) [lipid particle]
   Genes: LDH1

298. TAG lipase (1-16:1, 2-16:1, 3-16:1), lipid particle (No2)
   4.3862e-09 prot_Q6CXK3 [cytoplasm] + pmet_r_3269 [lipid particle] -> H+ [lipid particle] + palmitoleate [lipid particle] + diglyceride (1-16:1, 2-16:1) [lipid particle]
   Genes: TGL4

299. TAG lipase (1-16:1, 2-16:1, 3-16:1), lipid particle (No3)
   4.3862e-09 prot_Q6CX94 [cytoplasm] + pmet_r_3269 [lipid particle] -> H+ [lipid particle] + palmitoleate [lipid particle] + diglyceride (1-16:1, 2-16:1) [lipid particle]
   Genes: TGL3

300. TAG lipase (1-16:1, 2-16:1, 3-18:0), lipid particle (arm)
   triglyceride (1-16:1, 2-16:1, 3-18:0) + H2O -> pmet_r_3270  (lipid particle)
   Genes: LDH1 or TGL4 or TGL3 or TGL5

301. TAG lipase (1-16:1, 2-16:1, 3-18:0), lipid particle (No1)
   4.3862e-09 prot_Q6CM48 [cytoplasm] + pmet_r_3270 [lipid particle] -> H+ [lipid particle] + stearate [lipid particle] + diglyceride (1-16:1, 2-16:1) [lipid particle]
   Genes: LDH1

302. TAG lipase (1-16:1, 2-16:1, 3-18:0), lipid particle (No2)
   4.3862e-09 prot_Q6CXK3 [cytoplasm] + pmet_r_3270 [lipid particle] -> H+ [lipid particle] + stearate [lipid particle] + diglyceride (1-16:1, 2-16:1) [lipid particle]
   Genes: TGL4

303. TAG lipase (1-16:1, 2-16:1, 3-18:0), lipid particle (No3)
   4.3862e-09 prot_Q6CX94 [cytoplasm] + pmet_r_3270 [lipid particle] -> H+ [lipid particle] + stearate [lipid particle] + diglyceride (1-16:1, 2-16:1) [lipid particle]
   Genes: TGL3

304. TAG lipase (1-16:1, 2-16:1, 3-18:1), lipid particle (arm)
   triglyceride (1-16:1, 2-16:1, 3-18:1) + H2O -> pmet_r_3271  (lipid particle)
   Genes: LDH1 or TGL4 or TGL3 or TGL5

305. TAG lipase (1-16:1, 2-16:1, 3-18:1), lipid particle (No1)
   4.3862e-09 prot_Q6CM48 [cytoplasm] + pmet_r_3271 [lipid particle] -> H+ [lipid particle] + oleate [lipid particle] + diglyceride (1-16:1, 2-16:1) [lipid particle]
   Genes: LDH1

306. TAG lipase (1-16:1, 2-16:1, 3-18:1), lipid particle (No2)
   4.3862e-09 prot_Q6CXK3 [cytoplasm] + pmet_r_3271 [lipid particle] -> H+ [lipid particle] + oleate [lipid particle] + diglyceride (1-16:1, 2-16:1) [lipid particle]
   Genes: TGL4

307. TAG lipase (1-16:1, 2-16:1, 3-18:1), lipid particle (No3)
   4.3862e-09 prot_Q6CX94 [cytoplasm] + pmet_r_3271 [lipid particle] -> H+ [lipid particle] + oleate [lipid particle] + diglyceride (1-16:1, 2-16:1) [lipid particle]
   Genes: TGL3

308. TAG lipase (1-18:0, 2-16:1, 3-16:0), lipid particle (arm)
   triglyceride (1-18:0, 2-16:1, 3-16:0) + H2O -> pmet_r_3272  (lipid particle)
   Genes: LDH1 or TGL4 or TGL3 or TGL5

309. TAG lipase (1-18:0, 2-16:1, 3-16:0), lipid particle (No1)
   4.3862e-09 prot_Q6CM48 [cytoplasm] + pmet_r_3272 [lipid particle] -> H+ [lipid particle] + palmitate [lipid particle] + diglyceride (1-18:0, 2-16:1) [lipid particle]
   Genes: LDH1

310. TAG lipase (1-18:0, 2-16:1, 3-16:0), lipid particle (No2)
   4.3862e-09 prot_Q6CXK3 [cytoplasm] + pmet_r_3272 [lipid particle] -> H+ [lipid particle] + palmitate [lipid particle] + diglyceride (1-18:0, 2-16:1) [lipid particle]
   Genes: TGL4

311. TAG lipase (1-18:0, 2-16:1, 3-16:0), lipid particle (No3)
   4.3862e-09 prot_Q6CX94 [cytoplasm] + pmet_r_3272 [lipid particle] -> H+ [lipid particle] + palmitate [lipid particle] + diglyceride (1-18:0, 2-16:1) [lipid particle]
   Genes: TGL3

312. TAG lipase (1-18:0, 2-16:1, 3-16:1), lipid particle (arm)
   triglyceride (1-18:0, 2-16:1, 3-16:1) + H2O -> pmet_r_3273  (lipid particle)
   Genes: LDH1 or TGL4 or TGL3 or TGL5

313. TAG lipase (1-18:0, 2-16:1, 3-16:1), lipid particle (No1)
   4.3862e-09 prot_Q6CM48 [cytoplasm] + pmet_r_3273 [lipid particle] -> H+ [lipid particle] + palmitoleate [lipid particle] + diglyceride (1-18:0, 2-16:1) [lipid particle]
   Genes: LDH1

314. TAG lipase (1-18:0, 2-16:1, 3-16:1), lipid particle (No2)
   4.3862e-09 prot_Q6CXK3 [cytoplasm] + pmet_r_3273 [lipid particle] -> H+ [lipid particle] + palmitoleate [lipid particle] + diglyceride (1-18:0, 2-16:1) [lipid particle]
   Genes: TGL4

315. TAG lipase (1-18:0, 2-16:1, 3-16:1), lipid particle (No3)
   4.3862e-09 prot_Q6CX94 [cytoplasm] + pmet_r_3273 [lipid particle] -> H+ [lipid particle] + palmitoleate [lipid particle] + diglyceride (1-18:0, 2-16:1) [lipid particle]
   Genes: TGL3

316. TAG lipase (1-18:0, 2-16:1, 3-18:0), lipid particle (arm)
   triglyceride (1-18:0, 2-16:1, 3-18:0) + H2O -> pmet_r_3274  (lipid particle)
   Genes: LDH1 or TGL4 or TGL3 or TGL5

317. TAG lipase (1-18:0, 2-16:1, 3-18:0), lipid particle (No1)
   4.3862e-09 prot_Q6CM48 [cytoplasm] + pmet_r_3274 [lipid particle] -> H+ [lipid particle] + stearate [lipid particle] + diglyceride (1-18:0, 2-16:1) [lipid particle]
   Genes: LDH1

318. TAG lipase (1-18:0, 2-16:1, 3-18:0), lipid particle (No2)
   4.3862e-09 prot_Q6CXK3 [cytoplasm] + pmet_r_3274 [lipid particle] -> H+ [lipid particle] + stearate [lipid particle] + diglyceride (1-18:0, 2-16:1) [lipid particle]
   Genes: TGL4

319. TAG lipase (1-18:0, 2-16:1, 3-18:0), lipid particle (No3)
   4.3862e-09 prot_Q6CX94 [cytoplasm] + pmet_r_3274 [lipid particle] -> H+ [lipid particle] + stearate [lipid particle] + diglyceride (1-18:0, 2-16:1) [lipid particle]
   Genes: TGL3

320. TAG lipase (1-18:0, 2-16:1, 3-18:1), lipid particle (arm)
   triglyceride (1-18:0, 2-16:1, 3-18:1) + H2O -> pmet_r_3275  (lipid particle)
   Genes: LDH1 or TGL4 or TGL3 or TGL5

321. TAG lipase (1-18:0, 2-16:1, 3-18:1), lipid particle (No1)
   4.3862e-09 prot_Q6CM48 [cytoplasm] + pmet_r_3275 [lipid particle] -> H+ [lipid particle] + oleate [lipid particle] + diglyceride (1-18:0, 2-16:1) [lipid particle]
   Genes: LDH1

322. TAG lipase (1-18:0, 2-16:1, 3-18:1), lipid particle (No2)
   4.3862e-09 prot_Q6CXK3 [cytoplasm] + pmet_r_3275 [lipid particle] -> H+ [lipid particle] + oleate [lipid particle] + diglyceride (1-18:0, 2-16:1) [lipid particle]
   Genes: TGL4

323. TAG lipase (1-18:0, 2-16:1, 3-18:1), lipid particle (No3)
   4.3862e-09 prot_Q6CX94 [cytoplasm] + pmet_r_3275 [lipid particle] -> H+ [lipid particle] + oleate [lipid particle] + diglyceride (1-18:0, 2-16:1) [lipid particle]
   Genes: TGL3

324. TAG lipase (1-18:1, 2-16:1, 3-16:0), lipid particle (arm)
   triglyceride (1-18:1, 2-16:1, 3-16:0) + H2O -> pmet_r_3276  (lipid particle)
   Genes: LDH1 or TGL4 or TGL3 or TGL5

325. TAG lipase (1-18:1, 2-16:1, 3-16:0), lipid particle (No1)
   4.3862e-09 prot_Q6CM48 [cytoplasm] + pmet_r_3276 [lipid particle] -> H+ [lipid particle] + palmitate [lipid particle] + diglyceride (1-18:1, 2-16:1) [lipid particle]
   Genes: LDH1

326. TAG lipase (1-18:1, 2-16:1, 3-16:0), lipid particle (No2)
   4.3862e-09 prot_Q6CXK3 [cytoplasm] + pmet_r_3276 [lipid particle] -> H+ [lipid particle] + palmitate [lipid particle] + diglyceride (1-18:1, 2-16:1) [lipid particle]
   Genes: TGL4

327. TAG lipase (1-18:1, 2-16:1, 3-16:0), lipid particle (No3)
   4.3862e-09 prot_Q6CX94 [cytoplasm] + pmet_r_3276 [lipid particle] -> H+ [lipid particle] + palmitate [lipid particle] + diglyceride (1-18:1, 2-16:1) [lipid particle]
   Genes: TGL3

328. TAG lipase (1-18:1, 2-16:1, 3-16:1), lipid particle (arm)
   triglyceride (1-18:1, 2-16:1, 3-16:1) + H2O -> pmet_r_3277  (lipid particle)
   Genes: LDH1 or TGL4 or TGL3 or TGL5

329. TAG lipase (1-18:1, 2-16:1, 3-16:1), lipid particle (No1)
   4.3862e-09 prot_Q6CM48 [cytoplasm] + pmet_r_3277 [lipid particle] -> H+ [lipid particle] + palmitoleate [lipid particle] + diglyceride (1-18:1, 2-16:1) [lipid particle]
   Genes: LDH1

330. TAG lipase (1-18:1, 2-16:1, 3-16:1), lipid particle (No2)
   4.3862e-09 prot_Q6CXK3 [cytoplasm] + pmet_r_3277 [lipid particle] -> H+ [lipid particle] + palmitoleate [lipid particle] + diglyceride (1-18:1, 2-16:1) [lipid particle]
   Genes: TGL4

331. TAG lipase (1-18:1, 2-16:1, 3-16:1), lipid particle (No3)
   4.3862e-09 prot_Q6CX94 [cytoplasm] + pmet_r_3277 [lipid particle] -> H+ [lipid particle] + palmitoleate [lipid particle] + diglyceride (1-18:1, 2-16:1) [lipid particle]
   Genes: TGL3

332. TAG lipase (1-18:1, 2-16:1, 3-18:0), lipid particle (arm)
   triglyceride (1-18:1, 2-16:1, 3-18:0) + H2O -> pmet_r_3278  (lipid particle)
   Genes: LDH1 or TGL4 or TGL3 or TGL5

333. TAG lipase (1-18:1, 2-16:1, 3-18:0), lipid particle (No1)
   4.3862e-09 prot_Q6CM48 [cytoplasm] + pmet_r_3278 [lipid particle] -> H+ [lipid particle] + stearate [lipid particle] + diglyceride (1-18:1, 2-16:1) [lipid particle]
   Genes: LDH1

334. TAG lipase (1-18:1, 2-16:1, 3-18:0), lipid particle (No2)
   4.3862e-09 prot_Q6CXK3 [cytoplasm] + pmet_r_3278 [lipid particle] -> H+ [lipid particle] + stearate [lipid particle] + diglyceride (1-18:1, 2-16:1) [lipid particle]
   Genes: TGL4

335. TAG lipase (1-18:1, 2-16:1, 3-18:0), lipid particle (No3)
   4.3862e-09 prot_Q6CX94 [cytoplasm] + pmet_r_3278 [lipid particle] -> H+ [lipid particle] + stearate [lipid particle] + diglyceride (1-18:1, 2-16:1) [lipid particle]
   Genes: TGL3

336. TAG lipase (1-18:1, 2-16:1, 3-18:1), lipid particle (arm)
   triglyceride (1-18:1, 2-16:1, 3-18:1) + H2O -> pmet_r_3279  (lipid particle)
   Genes: LDH1 or TGL4 or TGL3 or TGL5

337. TAG lipase (1-18:1, 2-16:1, 3-18:1), lipid particle (No1)
   4.3862e-09 prot_Q6CM48 [cytoplasm] + pmet_r_3279 [lipid particle] -> H+ [lipid particle] + oleate [lipid particle] + diglyceride (1-18:1, 2-16:1) [lipid particle]
   Genes: LDH1

338. TAG lipase (1-18:1, 2-16:1, 3-18:1), lipid particle (No2)
   4.3862e-09 prot_Q6CXK3 [cytoplasm] + pmet_r_3279 [lipid particle] -> H+ [lipid particle] + oleate [lipid particle] + diglyceride (1-18:1, 2-16:1) [lipid particle]
   Genes: TGL4

339. TAG lipase (1-18:1, 2-16:1, 3-18:1), lipid particle (No3)
   4.3862e-09 prot_Q6CX94 [cytoplasm] + pmet_r_3279 [lipid particle] -> H+ [lipid particle] + oleate [lipid particle] + diglyceride (1-18:1, 2-16:1) [lipid particle]
   Genes: TGL3

340. TAG lipase (1-16:0, 2-18:1, 3-16:0), lipid particle (arm)
   triglyceride (1-16:0, 2-18:1, 3-16:0) + H2O -> pmet_r_3280  (lipid particle)
   Genes: LDH1 or TGL4 or TGL3 or TGL5

341. TAG lipase (1-16:0, 2-18:1, 3-16:0), lipid particle (No1)
   4.3862e-09 prot_Q6CM48 [cytoplasm] + pmet_r_3280 [lipid particle] -> H+ [lipid particle] + palmitate [lipid particle] + diglyceride (1-16:0, 2-18:1) [lipid particle]
   Genes: LDH1

342. TAG lipase (1-16:0, 2-18:1, 3-16:0), lipid particle (No2)
   4.3862e-09 prot_Q6CXK3 [cytoplasm] + pmet_r_3280 [lipid particle] -> H+ [lipid particle] + palmitate [lipid particle] + diglyceride (1-16:0, 2-18:1) [lipid particle]
   Genes: TGL4

343. TAG lipase (1-16:0, 2-18:1, 3-16:0), lipid particle (No3)
   4.3862e-09 prot_Q6CX94 [cytoplasm] + pmet_r_3280 [lipid particle] -> H+ [lipid particle] + palmitate [lipid particle] + diglyceride (1-16:0, 2-18:1) [lipid particle]
   Genes: TGL3

344. TAG lipase (1-16:0, 2-18:1, 3-16:1), lipid particle (arm)
   triglyceride (1-16:0, 2-18:1, 3-16:1) + H2O -> pmet_r_3281  (lipid particle)
   Genes: LDH1 or TGL4 or TGL3 or TGL5

345. TAG lipase (1-16:0, 2-18:1, 3-16:1), lipid particle (No1)
   4.3862e-09 prot_Q6CM48 [cytoplasm] + pmet_r_3281 [lipid particle] -> H+ [lipid particle] + palmitoleate [lipid particle] + diglyceride (1-16:0, 2-18:1) [lipid particle]
   Genes: LDH1

346. TAG lipase (1-16:0, 2-18:1, 3-16:1), lipid particle (No2)
   4.3862e-09 prot_Q6CXK3 [cytoplasm] + pmet_r_3281 [lipid particle] -> H+ [lipid particle] + palmitoleate [lipid particle] + diglyceride (1-16:0, 2-18:1) [lipid particle]
   Genes: TGL4

347. TAG lipase (1-16:0, 2-18:1, 3-16:1), lipid particle (No3)
   4.3862e-09 prot_Q6CX94 [cytoplasm] + pmet_r_3281 [lipid particle] -> H+ [lipid particle] + palmitoleate [lipid particle] + diglyceride (1-16:0, 2-18:1) [lipid particle]
   Genes: TGL3

348. TAG lipase (1-16:0, 2-18:1, 3-18:0), lipid particle (arm)
   triglyceride (1-16:0, 2-18:1, 3-18:0) + H2O -> pmet_r_3282  (lipid particle)
   Genes: LDH1 or TGL4 or TGL3 or TGL5

349. TAG lipase (1-16:0, 2-18:1, 3-18:0), lipid particle (No1)
   4.3862e-09 prot_Q6CM48 [cytoplasm] + pmet_r_3282 [lipid particle] -> H+ [lipid particle] + stearate [lipid particle] + diglyceride (1-16:0, 2-18:1) [lipid particle]
   Genes: LDH1

350. TAG lipase (1-16:0, 2-18:1, 3-18:0), lipid particle (No2)
   4.3862e-09 prot_Q6CXK3 [cytoplasm] + pmet_r_3282 [lipid particle] -> H+ [lipid particle] + stearate [lipid particle] + diglyceride (1-16:0, 2-18:1) [lipid particle]
   Genes: TGL4

351. TAG lipase (1-16:0, 2-18:1, 3-18:0), lipid particle (No3)
   4.3862e-09 prot_Q6CX94 [cytoplasm] + pmet_r_3282 [lipid particle] -> H+ [lipid particle] + stearate [lipid particle] + diglyceride (1-16:0, 2-18:1) [lipid particle]
   Genes: TGL3

352. TAG lipase (1-16:0, 2-18:1, 3-18:1), lipid particle (arm)
   triglyceride (1-16:0, 2-18:1, 3-18:1) + H2O -> pmet_r_3283  (lipid particle)
   Genes: LDH1 or TGL4 or TGL3 or TGL5

353. TAG lipase (1-16:0, 2-18:1, 3-18:1), lipid particle (No1)
   4.3862e-09 prot_Q6CM48 [cytoplasm] + pmet_r_3283 [lipid particle] -> H+ [lipid particle] + oleate [lipid particle] + diglyceride (1-16:0, 2-18:1) [lipid particle]
   Genes: LDH1

354. TAG lipase (1-16:0, 2-18:1, 3-18:1), lipid particle (No2)
   4.3862e-09 prot_Q6CXK3 [cytoplasm] + pmet_r_3283 [lipid particle] -> H+ [lipid particle] + oleate [lipid particle] + diglyceride (1-16:0, 2-18:1) [lipid particle]
   Genes: TGL4

355. TAG lipase (1-16:0, 2-18:1, 3-18:1), lipid particle (No3)
   4.3862e-09 prot_Q6CX94 [cytoplasm] + pmet_r_3283 [lipid particle] -> H+ [lipid particle] + oleate [lipid particle] + diglyceride (1-16:0, 2-18:1) [lipid particle]
   Genes: TGL3

356. TAG lipase (1-16:1, 2-18:1, 3-16:0), lipid particle (arm)
   triglyceride (1-16:1, 2-18:1, 3-16:0) + H2O -> pmet_r_3284  (lipid particle)
   Genes: LDH1 or TGL4 or TGL3 or TGL5

357. TAG lipase (1-16:1, 2-18:1, 3-16:0), lipid particle (No1)
   4.3862e-09 prot_Q6CM48 [cytoplasm] + pmet_r_3284 [lipid particle] -> H+ [lipid particle] + palmitate [lipid particle] + diglyceride (1-16:1, 2-18:1) [lipid particle]
   Genes: LDH1

358. TAG lipase (1-16:1, 2-18:1, 3-16:0), lipid particle (No2)
   4.3862e-09 prot_Q6CXK3 [cytoplasm] + pmet_r_3284 [lipid particle] -> H+ [lipid particle] + palmitate [lipid particle] + diglyceride (1-16:1, 2-18:1) [lipid particle]
   Genes: TGL4

359. TAG lipase (1-16:1, 2-18:1, 3-16:0), lipid particle (No3)
   4.3862e-09 prot_Q6CX94 [cytoplasm] + pmet_r_3284 [lipid particle] -> H+ [lipid particle] + palmitate [lipid particle] + diglyceride (1-16:1, 2-18:1) [lipid particle]
   Genes: TGL3

360. TAG lipase (1-16:1, 2-18:1, 3-16:1), lipid particle (arm)
   triglyceride (1-16:1, 2-18:1, 3-16:1) + H2O -> pmet_r_3285  (lipid particle)
   Genes: LDH1 or TGL4 or TGL3 or TGL5

361. TAG lipase (1-16:1, 2-18:1, 3-16:1), lipid particle (No1)
   4.3862e-09 prot_Q6CM48 [cytoplasm] + pmet_r_3285 [lipid particle] -> H+ [lipid particle] + palmitoleate [lipid particle] + diglyceride (1-16:1, 2-18:1) [lipid particle]
   Genes: LDH1

362. TAG lipase (1-16:1, 2-18:1, 3-16:1), lipid particle (No2)
   4.3862e-09 prot_Q6CXK3 [cytoplasm] + pmet_r_3285 [lipid particle] -> H+ [lipid particle] + palmitoleate [lipid particle] + diglyceride (1-16:1, 2-18:1) [lipid particle]
   Genes: TGL4

363. TAG lipase (1-16:1, 2-18:1, 3-16:1), lipid particle (No3)
   4.3862e-09 prot_Q6CX94 [cytoplasm] + pmet_r_3285 [lipid particle] -> H+ [lipid particle] + palmitoleate [lipid particle] + diglyceride (1-16:1, 2-18:1) [lipid particle]
   Genes: TGL3

364. TAG lipase (1-16:1, 2-18:1, 3-18:0), lipid particle (arm)
   triglyceride (1-16:1, 2-18:1, 3-18:0) + H2O -> pmet_r_3286  (lipid particle)
   Genes: LDH1 or TGL4 or TGL3 or TGL5

365. TAG lipase (1-16:1, 2-18:1, 3-18:0), lipid particle (No1)
   4.3862e-09 prot_Q6CM48 [cytoplasm] + pmet_r_3286 [lipid particle] -> H+ [lipid particle] + stearate [lipid particle] + diglyceride (1-16:1, 2-18:1) [lipid particle]
   Genes: LDH1

366. TAG lipase (1-16:1, 2-18:1, 3-18:0), lipid particle (No2)
   4.3862e-09 prot_Q6CXK3 [cytoplasm] + pmet_r_3286 [lipid particle] -> H+ [lipid particle] + stearate [lipid particle] + diglyceride (1-16:1, 2-18:1) [lipid particle]
   Genes: TGL4

367. TAG lipase (1-16:1, 2-18:1, 3-18:0), lipid particle (No3)
   4.3862e-09 prot_Q6CX94 [cytoplasm] + pmet_r_3286 [lipid particle] -> H+ [lipid particle] + stearate [lipid particle] + diglyceride (1-16:1, 2-18:1) [lipid particle]
   Genes: TGL3

368. TAG lipase (1-16:1, 2-18:1, 3-18:1), lipid particle (arm)
   triglyceride (1-16:1, 2-18:1, 3-18:1) + H2O -> pmet_r_3287  (lipid particle)
   Genes: LDH1 or TGL4 or TGL3 or TGL5

369. TAG lipase (1-16:1, 2-18:1, 3-18:1), lipid particle (No1)
   4.3862e-09 prot_Q6CM48 [cytoplasm] + pmet_r_3287 [lipid particle] -> H+ [lipid particle] + oleate [lipid particle] + diglyceride (1-16:1, 2-18:1) [lipid particle]
   Genes: LDH1

370. TAG lipase (1-16:1, 2-18:1, 3-18:1), lipid particle (No2)
   4.3862e-09 prot_Q6CXK3 [cytoplasm] + pmet_r_3287 [lipid particle] -> H+ [lipid particle] + oleate [lipid particle] + diglyceride (1-16:1, 2-18:1) [lipid particle]
   Genes: TGL4

371. TAG lipase (1-16:1, 2-18:1, 3-18:1), lipid particle (No3)
   4.3862e-09 prot_Q6CX94 [cytoplasm] + pmet_r_3287 [lipid particle] -> H+ [lipid particle] + oleate [lipid particle] + diglyceride (1-16:1, 2-18:1) [lipid particle]
   Genes: TGL3

372. TAG lipase (1-18:0, 2-18:1, 3-16:0), lipid particle (arm)
   triglyceride (1-18:0, 2-18:1, 3-16:0) + H2O -> pmet_r_3288  (lipid particle)
   Genes: LDH1 or TGL4 or TGL3 or TGL5

373. TAG lipase (1-18:0, 2-18:1, 3-16:0), lipid particle (No1)
   4.3862e-09 prot_Q6CM48 [cytoplasm] + pmet_r_3288 [lipid particle] -> H+ [lipid particle] + palmitate [lipid particle] + diglyceride (1-18:0, 2-18:1) [lipid particle]
   Genes: LDH1

374. TAG lipase (1-18:0, 2-18:1, 3-16:0), lipid particle (No2)
   4.3862e-09 prot_Q6CXK3 [cytoplasm] + pmet_r_3288 [lipid particle] -> H+ [lipid particle] + palmitate [lipid particle] + diglyceride (1-18:0, 2-18:1) [lipid particle]
   Genes: TGL4

375. TAG lipase (1-18:0, 2-18:1, 3-16:0), lipid particle (No3)
   4.3862e-09 prot_Q6CX94 [cytoplasm] + pmet_r_3288 [lipid particle] -> H+ [lipid particle] + palmitate [lipid particle] + diglyceride (1-18:0, 2-18:1) [lipid particle]
   Genes: TGL3

376. TAG lipase (1-18:0, 2-18:1, 3-16:1), lipid particle (arm)
   triglyceride (1-18:0, 2-18:1, 3-16:1) + H2O -> pmet_r_3289  (lipid particle)
   Genes: LDH1 or TGL4 or TGL3 or TGL5

Subsystem: Glycerophospholipid metabolism